L-isoleucine biosynthesis in [Enterobacter] lignolyticus SCF1

Class: Amino-acid biosynthesis. Proteins placed by automatic annotation (unreviewed entries).

Sub-pathway: 2-oxobutanoate from L-threonine
Step 1 of 1: threonine ammonia-lyase (EC 4.3.1.19). Genes: ilvA (Entcl_4265, E3G416)
  L-threonine = 2-oxobutanoate + NH4(+) [RHEA:22108]

Sub-pathway: L-isoleucine from 2-oxobutanoate
Step 1 of 4: acetolactate synthase (EC 2.2.1.6). Genes: Entcl_4269 (E3G420), Entcl_0028 (E3G7Q6), Entcl_0029 (E3G7Q7), Entcl_3647 (E3G9W1), Entcl_3648 (E3G9W2)
  2 pyruvate + H(+) = (2S)-2-acetolactate + CO2 [RHEA:25249]
Step 2 of 4: ketol-acid reductoisomerase (NADP(+)) (EC 1.1.1.86); ketol-acid reductoisomerase [NAD(P)(+)] (EC 1.1.1.383). Genes: ilvC (Entcl_4255, E3G406)
  (2R)-2,3-dihydroxy-3-methylbutanoate + NADP(+) = (2S)-2-acetolactate + NADPH + H(+) [RHEA:22068]
  (2R,3R)-2,3-dihydroxy-3-methylpentanoate + NADP(+) = (S)-2-ethyl-2-hydroxy-3-oxobutanoate + NADPH + H(+) [RHEA:13493]
Step 3 of 4: dihydroxy-acid dehydratase (EC 4.2.1.9). Genes: ilvD (Entcl_4266, E3G417)
  (2R)-2,3-dihydroxy-3-methylbutanoate = 3-methyl-2-oxobutanoate + H2O [RHEA:24809]
  (2R,3R)-2,3-dihydroxy-3-methylpentanoate = (S)-3-methyl-2-oxopentanoate + H2O [RHEA:27694]
Step 4 of 4: branched-chain-amino-acid transaminase (EC 2.6.1.42). Genes: ilvE (Entcl_4267, E3G418)
  L-valine + 2-oxoglutarate = 3-methyl-2-oxobutanoate + L-glutamate [RHEA:24813]
  L-isoleucine + 2-oxoglutarate = (S)-3-methyl-2-oxopentanoate + L-glutamate [RHEA:24801]
  L-leucine + 2-oxoglutarate = 4-methyl-2-oxopentanoate + L-glutamate [RHEA:18321]
